Oxidative phosphorylation - Paraglaciecola psychrophila
KEGG pathway gps00190
Organism: Paraglaciecola psychrophila (Prokaryotes > Bacteria > other Gammaproteobacteria > Paraglaciecola)
Derived from the reference map by orthology, which does not show that the pathway is active here.
Class: Metabolism > Energy metabolism

Reactions:
  Succinate + Quinone => Fumarate + Hydroquinone. Quinone + Succinate <=> Hydroquinone + Fumarate (R02164, EC 1.3.5.1). Catalysed by succinate dehydrogenase flavoprotein subunit: sdhA (C427_2225); succinate dehydrogenase iron-sulfur subunit: C427_2226; succinate dehydrogenase cytochrome b subunit: C427_2223; succinate dehydrogenase membrane anchor subunit: C427_2224.

Other genes on the map:
  C427_2913: FAD-dependent pyridine nucleotide-disulfide oxidoreductase [K03885; EC 1.6.5.9]
  C427_4573: ubiquinol-cytochrome c reductase, iron-sulfur subunit [K00411; EC 7.1.1.8]
  C427_4572: cytochrome b/b6-like protein [K00412]
  C427_4571: cytochrome c1 [K00413]
  C427_1552: hypothetical protein [K02257; EC 2.5.1.141]
  cyoE-2 (C427_3410): protoheme IX farnesyltransferase [K02257; EC 2.5.1.141]
  C427_5415: protoheme IX farnesyltransferase [K02257; EC 2.5.1.141]
  cyoD (C427_3411): cytochrome o ubiquinol oxidase subunit IV [K02300]
  C427_1555: hypothetical protein [K02277; EC 7.1.1.9]
  C427_1556: cytochrome

Modules complete in this genome:
  Cytochrome c oxidase, cbb3-type (M00156)
  Succinate dehydrogenase, prokaryotes (M00149)
  Cytochrome bc1 complex respiratory unit (M00151)
  Cytochrome c oxidase, prokaryotes (M00155)
  Cytochrome o ubiquinol oxidase (M00417)
  F-type ATPase, prokaryotes and chloroplasts (M00157)
